EMBL GEMs Ketogulonicigenium robustum SPU B003: Reactions with no subsystem
Organism: Ketogulonicigenium robustum SPU B003
6 reactions and 5 genes.

1. NAD(P)H-flavin oxidoreductase (FLDO), EC 1.5.1.39
   Reduced FMN + NADP+ -> FMN + H+ + NADPH  (cytosol)
   Genes: WP_085786625.1

2. Glutaredoxin reductase (GRXR), EC 1.8.4.2
   Glutaredoxin (oxidized) + 2 Reduced glutathione -> Glutaredoxin (reduced) + Oxidized glutathione  (cytosol)
   Genes: WP_085786509.1 or WP_085787032.1

3. SCYSSL (SCYSSL_1)
   2 Reduced glutathione + S-Sulfo-L-cysteine <-> L-Cysteine + Oxidized glutathione + H+ + Sulfite  (cytosol)

4. Biomass reaction (Growth)
   0.000215957 10-Formyltetrahydrofolate + 0.497466 L-Alanine + 0.000215957 S-Adenosyl-L-methionine + 0.286451 L-Arginine + 0.233442 L-Asparagine + 0.233442 L-Aspartate + 52.4155 ATP + 0.00504062 Calcium + 0.00504062 Chloride + 0.000557809 CoA + 9.68419e-05 Co2+ + 0.129292 CTP + 0.000686609 Cu2+ + 0.0886878 L-Cysteine + 0.0253397 DATP + 0.0261638 DCTP + 0.0261638 DGTP + 0.0253397 DTTP + 0.000215957 FAD + 0.00650293 Fe2+ + 0.00756142 Fe3+ + 0.254849 L-Glutamine + 0.254849 L-Glutamate + 0.59329 Glycine + 0.208303 GTP + 47.0666 H2O + 0.0917461 L-Histidine + 0.281354 L-Isoleucine + 0.189029 Potassium + 0.436303 L-Leucine + 0.332324 L-Lysine + 0.148832 L-Methionine + 0.00840103 Magnesium + 0.000215957 5,10-Methylenetetrahydrofolate + 0.000669178 Mn2+ + 9.68419e-05 Menaquinol 8 + 0.00177318 NAD+ + 0.000432883 NADP+ + 0.179414 L-Phenylalanine + 0.214074 L-Proline + 0.000215957 Pyridoxal 5'-phosphate + 0.000215957 Riboflavin + 0.208977 L-Serine + 0.004201 Sulfate + 0.000215957 5,6,7,8-Tetrahydrofolate + 0.000215957 Thiamine diphosphate + 0.245675 L-Threonine + 0.0550478 L-Tryptophan + 0.133541 L-Tyrosine + 0.0968419 Undecaprenyl-diphospho-N-acetylmuramoyl-(N-acetylglucosamine)-L-ala-D-glu-meso-2,6-diaminopimeloyl-D-ala-D-ala + 0.139553 UTP + 0.409798 L-Valine + 0.000330231 Zinc -> 52.2462 ADP + 52.2462 H+ + 52.242 Phosphate + 0.749462 Diphosphate  (cytosol)

5. Acetohydroxy acid isomeroreductase (KARA1i), EC 1.1.1.86
   (S)-2-Acetolactate + H+ + NADPH -> (R)-2,3-Dihydroxy-3-methylbutanoate + NADP+  (cytosol)
   Genes: WP_085785725.1

6. Phosphoglycerate kinase (PGK_1)
   3-Phospho-D-glyceroyl phosphate + ADP <-> 3-Phospho-D-glycerate + ATP  (cytosol)
   Genes: WP_085785864.1